Organism: Kribbella antibiotica. Proteins placed by automatic annotation (unreviewed entries).

Sub-pathway: alpha-ribazole from 5,6-dimethylbenzimidazole
Step 1 of 2: nicotinate-nucleotide--dimethylbenzimidazole phosphoribosyltransferase (EC 2.4.2.21). Genes: cobT (E1263_42050, A0A4R4YFW2)
  5,6-dimethylbenzimidazole + nicotinate beta-D-ribonucleotide = alpha-ribazole 5'-phosphate + nicotinate + H(+) [RHEA:11196]

Pathway: alpha-ribazole biosynthesis (nucleoside biosynthesis) in Kribbella antibiotica.
